EMBL GEMs Nocardiopsis salina YIM 90010: Tyrosine metabolism
Organism: Nocardiopsis salina YIM 90010
3 reactions and 3 genes.
The model file names no subsystems; reactions are grouped by the subsystem or pathway that their identifiers have in BiGG, VMH, KEGG or MetaCyc, so a group may be only a fragment of its pathway.

1. 5 carboxymethyl 2 hydroxymuconate delta isomerase (5CM2HMUDI), EC 5.3.3.10
   5-Carboxymethyl-2-hydroxymuconate -> 5-Carboxy-2-oxohept-3-enedioate  (cytosol)

2. 2-hydroxyhepta-2,4-diene-1,7-dioate isomerase (HHDDI)
   2-Hydroxyhepta-2-4-dienedioate <-> 2-Oxohept-3-ene-1,7-dioate  (cytosol)
   Genes: WP_017611843.1 or WP_017614762.1

3. 2-oxo-hept-3-ene-1,7-dioate hydratase (OHEDH), EC 4.2.1.-
   H2O + 2-Oxohept-3-ene-1,7-dioate -> 2,4-Dihydroxyhept-2-enedioate  (cytosol)
   Genes: WP_017613120.1

Genes: WP_017611843.1, WP_017614762.1, WP_017613120.1